MapMan bin: Nucleotide metabolism > pyrimidines > catabolism > dihydropyrimidine dehydrogenase (PYD1)
Species: Magnolia biondii
Database: MapMan bin assignment (PLAZA 5.0)
Identifier: 6.2.4.3
Parent bin: Nucleotide metabolism > pyrimidines > catabolism

Genes assigned to this bin (1):
- MBI19_g09384_MAGBIO
